Organism: Vireo altiloquus. Proteins placed by automatic annotation (unreviewed entries).

Sub-pathway: D-glyceraldehyde 3-phosphate and glycerone phosphate from D-glucose
Step 1 of 4: hexokinase (EC 2.7.1.1); glucokinase (EC 2.7.1.2). Genes: Hk2 (VIRALT_R02401, A0A7K5L7V2), Hk1 (VIRALT_R00254, A0A7K5LTW4)
  D-glucose + ATP = D-glucose 6-phosphate + ADP + H(+) [RHEA:17825]
  a D-hexose + ATP = a D-hexose 6-phosphate + ADP + H(+) [RHEA:22740]
  D-fructose + ATP = D-fructose 6-phosphate + ADP + H(+) [RHEA:16125]
Step 1 of 4: hexokinase (EC 2.7.1.1); glucokinase (EC 2.7.1.2); mannokinase (EC 2.7.1.7). Genes: Gck (VIRALT_R13930, A0A7K5KSS7)
  D-glucose + ATP = D-glucose 6-phosphate + ADP + H(+) [RHEA:17825]
  a D-hexose + ATP = a D-hexose 6-phosphate + ADP + H(+) [RHEA:22740]
  D-fructose + ATP = D-fructose 6-phosphate + ADP + H(+) [RHEA:16125]
  D-mannose + ATP = D-mannose 6-phosphate + ADP + H(+) [RHEA:11028]
Step 2 of 4: glucose-6-phosphate isomerase (EC 5.3.1.9). Genes: Gpi (VIRALT_R08760, A0A7K5LKN2)
  alpha-D-glucose 6-phosphate = beta-D-fructose 6-phosphate [RHEA:11816]
Step 3 of 4: 6-phosphofructokinase (EC 2.7.1.11). Genes: Pfkm_0 (VIRALT_R04054, A0A7K5L1M0), Pfkm_1 (VIRALT_R04055, A0A7K5L1Q4), Pfkl (VIRALT_R06950, A0A7K5LIF4), Pfkp (VIRALT_R10113, A0A7K5LR89)
  beta-D-fructose 6-phosphate + ATP = beta-D-fructose 1,6-bisphosphate + ADP + H(+) [RHEA:16109]
Step 4 of 4: fructose-bisphosphate aldolase (EC 4.1.2.13). Genes: Aldob (VIRALT_R01061, A0A7K5L1H6), Aldoc_1 (VIRALT_R09775, A0A7K5LC06)
  beta-D-fructose 1,6-bisphosphate = D-glyceraldehyde 3-phosphate + dihydroxyacetone phosphate [RHEA:14729]

Sub-pathway: D-glyceraldehyde 3-phosphate from glycerone phosphate
Step 1 of 1: triose-phosphate isomerase (EC 5.3.1.1); methylglyoxal synthase (EC 4.2.3.3). Genes: Tpi1 (VIRALT_R07702, A0A7K5LSA4)
  D-glyceraldehyde 3-phosphate = dihydroxyacetone phosphate [RHEA:18585]
  dihydroxyacetone phosphate = methylglyoxal + phosphate [RHEA:17937]

Sub-pathway: pyruvate from D-glyceraldehyde 3-phosphate
Step 1 of 5: glyceraldehyde-3-phosphate dehydrogenase (phosphorylating) (EC 1.2.1.12); glyceraldehyde-3-phosphate dehydrogenase (NAD(P)(+)) (phosphorylating) (EC 1.2.1.59). Genes: Gapdh (VIRALT_R07717, A0A7K5LRW2)
  D-glyceraldehyde 3-phosphate + phosphate + NAD(+) = (2R)-3-phospho-glyceroyl phosphate + NADH + H(+) [RHEA:10300]
  S-nitroso-L-cysteinyl-[GAPDH] + L-cysteinyl-[protein] = L-cysteinyl-[GAPDH] + S-nitroso-L-cysteinyl-[protein] [RHEA:66684]
Step 2 of 5: phosphoglycerate kinase (EC 2.7.2.3). Genes: Pgk (VIRALT_R14678, A0A7K5KWY5)
  (2R)-3-phosphoglycerate + ATP = (2R)-3-phospho-glyceroyl phosphate + ADP [RHEA:14801]
Step 4 of 5: phosphopyruvate hydratase (EC 4.2.1.11). Genes: Eno4 (VIRALT_R05640, A0A7K5KNT8), Eno1 (VIRALT_R12468, A0A7K5KZN4)
  (2R)-2-phosphoglycerate = phosphoenolpyruvate + H2O [RHEA:10164]
Step 5 of 5: pyruvate kinase (EC 2.7.1.40). Genes: Pkm (VIRALT_R00731, A0A7K5LDF4)
  pyruvate + ATP = phosphoenolpyruvate + ADP + H(+) [RHEA:18157]

Not placed at a step:
Other members. Genes: Aldoc_0 (VIRALT_R15738, A0A7K5L2X2), Eno2 (VIRALT_R07703, A0A7K5LSL8)

Pathway: glycolysis (carbohydrate degradation) in Vireo altiloquus.
